Organism: Rattus norvegicus (translated from human by orthology)
Evidence: text mining, prediction, high-throughput screens or automatic expansion of pathway diagrams; not curated as such by hand

Text-mined or predicted regulation:
Tp53 (Cellular tumor antigen p53) regulates transcription of [this gene product] [ARACNe-GTEx, PAZAR, DoRothEA confidence D; PMID 21394211]
Transcription factors without a cited paper, each regulates transcription of [this gene product]: Ets1, Foxa1, Tfap2c [PAZAR, DoRothEA confidence D]; Fos [ENCODE-proximal, PAZAR, DoRothEA confidence D]; Snapc4 [ReMap, DoRothEA confidence D]; Sp1 [ENCODE-proximal]

Target: Tars2
Identifier: Q68FW7
Protein name: Threonine--tRNA ligase, mitochondrial